Na+-translocating Fd:NADH oxidoreductase in Achromobacter xylosoxidans A8

Genome GCF_000165835.1 (Betaproteobacteria); 1 of 6 orthologous groups present.

- RnfB, Na+-translocating ferredoxin:NAD+ oxidoreductase RNF, RnfB subunit (COG2878; EC 7.2.1.2): AXYL_RS07525 (WP_013392195.1, 214 aa)
Not found in this genome: RnfA (COG4657), RnfC (COG4656), RnfD (COG4658), RnfE (COG4660), RnfG (COG4659)
